Sphingolipid metabolism - Bacteroides fragilis YCH46
KEGG pathway bfr00600
Organism: Bacteroides fragilis YCH46 (Prokaryotes > Bacteria > Bacteroidota > Bacteroides)
The steps and any description are KEGG's general ones. This genome's genes are matched to them by orthology.
Class: Metabolism > Lipid metabolism

Reactions:
  Palmitoyl-CoA => 3-Dehydrosphinganine. Palmitoyl-CoA + L-Serine <=> 3-Dehydrosphinganine + CoA + CO2 (R01281, EC 2.3.1.50). Catalysed by serine palmitoyltransferase: BF2377.
  3-Dehydrosphinganine => Oxidized ceramide. 3-Dehydrosphinganine + Acyl-CoA <=> Oxidized ceramide + CoA (R13552, EC 2.3.1.-). Catalysed by bacterial ceramide synthase: BF4544.
  Oxidized ceramide <=> Dihydroceramide (R13564, EC 1.-.-.-). Catalysed by ceramide reductase: BF4568.
  Digalactosylceramide => Galactosylceramide. Digalactosylceramide + H2O <=> Galactosylceramide + D-Galactose (R04019, EC 3.2.1.22). Catalysed by alpha-galactosidase: BF0287, BF0550, BF1485, BF4391.
  Sulfatide => Galactosylceramide. Sulfatide + H2O <=> Galactosylceramide + Sulfate (R04856, EC 3.1.6.1). Catalysed by arylsulfatase: BF0070.
  Lactosylceramide => Glucosylceramide. Lactosylceramide + H2O <=> Glucosylceramide + D-Galactose (R03355, EC 3.2.1.23). Catalysed by beta-galactosidase: BF0030, BF0192, BF0380, BF0736, BF0929, BF1664, BF1738, BF3244, BF3375.
  Gangliotriaosylceramide-II3 sulfate => Lactosylceramide sulfate. Gangliotriaosylceramide-II3 sulfate + H2O <=> Lactosylceramide sulfate + N-Acetyl-D-galactosamine (R12963, EC 3.2.1.52). Catalysed by hexosaminidase: BF0381, BF0740, BF1036, BF1734, BF1736, BF2136, BF3246, BF3249, BF3819, BF4250.
  GM4 => Galactosylceramide. Galactosylceramide + N-Acetylneuraminate <=> GM4 + H2O (R04018, EC 3.2.1.18). Catalysed by sialidase-1: BF1729, BF3936, BF4242.
  Globoside => alpha-D-Galactosyl-(1->4)-beta-D-galactosyl-(1->4)-beta-D-glucosyl-(1<->1)-ceramide. alpha-D-Galactosyl-(1->4)-beta-D-galactosyl-(1->4)-beta-D-glucosyl-(1<->1)-ceramide + N-Acetyl-D-galactosamine <=> Globoside + H2O (R04184, EC 3.2.1.52). Catalysed by hexosaminidase: BF0381, BF0740, BF1036, BF1734, BF1736, BF2136, BF3246, BF3249, BF3819, BF4250.
  alpha-D-Galactosyl-(1->4)-beta-D-galactosyl-(1->4)-beta-D-glucosyl-(1<->1)-ceramide => Lactosylceramide. alpha-D-Galactosyl-(1->4)-beta-D-galactosyl-(1->4)-beta-D-glucosyl-(1<->1)-ceramide + H2O <=> D-Galactose + Lactosylceramide (R03618, EC 3.2.1.22). Catalysed by alpha-galactosidase: BF0287, BF0550, BF1485, BF4391.
  N-Acetyl-D-galactosaminyl-(N-acetylneuraminyl)-D-galactosyl-D-glucosylceramide => GM3. N-Acetyl-D-galactosaminyl-(N-acetylneuraminyl)-D-galactosyl-D-glucosylceramide + H2O <=> GM3 + N-Acetyl-D-galactosamine (R04586, EC 3.2.1.52). Catalysed by hexosaminidase: BF0381, BF0740, BF1036, BF1734, BF1736, BF2136, BF3246, BF3249, BF3819, BF4250.
  GM3 => Lactosylceramide. Lactosylceramide + N-Acetylneuraminate <=> GM3 + H2O (R03491, EC 3.2.1.18). Catalysed by sialidase-1: BF1729, BF3936, BF4242.
  GA2 => Lactosylceramide. GA2 + H2O <=> Lactosylceramide + N-Acetyl-D-galactosamine (R03492, EC 3.2.1.52). Catalysed by hexosaminidase: BF0381, BF0740, BF1036, BF1734, BF1736, BF2136, BF3246, BF3249, BF3819, BF4250.
